RNA processing > organelle machinery > post-transcriptional gene expression regulation > plastidial mRNA processing factor (CRP1)
Populus trichocarpa, MapMan bin assignment (PLAZA 5.0)

Identifier: 16.11.5.2
Parent bin: RNA processing > organelle machinery > post-transcriptional gene expression regulation

Genes assigned to this bin (2):
- LOC7494690 (pentatricopeptide repeat-containing protein At5g42310, chloroplastic)
- LOC7496866 (pentatricopeptide repeat-containing protein At5g42310, chloroplastic)
